Organism: Mus musculus (translated from human by orthology)

Regulation collected from pathway and interaction resources:
Signalling regulators without a cited paper, each activates [this gene product]: Cd40, Cd79a [Wang]
Binding partners, no direction known: Vac14 [HuRI, IntAct; PMID 25416956, 29892012]

Target: Spryd7
Identifier: Q3TFQ1
Protein name: SPRY domain-containing protein 7